Pathway: Bacterial secretion system - Tenacibaculum ovolyticum
KEGG pathway tov03070
Organism: Tenacibaculum ovolyticum (Prokaryotes > Bacteria > Bacteroidota > Tenacibaculum)
Genes are placed on KEGG's reference pathway by orthology. The organism may not use every step.
Class: Environmental Information Processing > Membrane transport

Gram-negative bacteria secrete a wide range of proteins whose functions include biogenesis of organelles, such as pilli and flagella, nutrient acquisition, virulence, and efflux of drugs and other toxins. Six distinct secretion systems have been shown to mediate protein export through the inner and outer membranes of Gram-negative bacteria. These pathways are highly conserved throughout the Gram-negative bacterial species. In Gram-positive bacteria, secreted proteins are commonly translocated across the single membrane by the Sec pathway or the two-arginine (Tat) pathway.

## Genes
- PG911_06620: TolC family protein [K12340]
- secDF (PG911_16435): protein translocase subunit SecDF [K12257]
- secE (PG911_14785): preprotein translocase subunit SecE [K03073]
- secG (PG911_15255): preprotein translocase subunit SecG [K03075]
- secY (PG911_04535): preprotein translocase subunit SecY [K03076]
- yajC (PG911_05155): preprotein translocase subunit YajC [K03210]
- yidC (PG911_06545): membrane protein insertase YidC [K03217]
- secA (PG911_10945): preprotein translocase subunit SecA [K03070; EC 7.4.2.8]
- ftsY (PG911_04895): signal recognition particle-docking protein FtsY [K03110]
- ffh (PG911_08515): signal recognition particle protein [K03106; EC 3.6.5.4]
- PG911_00025: twin-arginine translocase TatA/TatE family subunit [K03116]
- PG911_01490: twin-arginine translocase TatA/TatE family subunit [K03116]
